Urate degradation in Caulobacter zeae

Class: Purine metabolism. Proteins placed by automatic annotation (unreviewed entries).

Sub-pathway: (S)-allantoin from urate
Step 3 of 3: 2-oxo-4-hydroxy-4-carboxy-5-ureidoimidazoline decarboxylase (EC 4.1.1.97). Genes: uraD (SGCZBJ_22805, A0A2N5D2M1)
  5-hydroxy-2-oxo-4-ureido-2,5-dihydro-1H-imidazole-5-carboxylate + H(+) = (S)-allantoin + CO2 [RHEA:26301]
